A KEGG organism pathway
Organism: Acinetobacter gyllenbergii (Prokaryotes > Bacteria > other Gammaproteobacteria > Acinetobacter)
Genes are placed on KEGG's reference pathway by orthology. The organism may not use every step.

## Reactions
  D-Glucose 1-phosphate => UDP-glucose. UTP + D-Glucose 1-phosphate <=> Diphosphate + UDP-glucose (R00289, EC 2.7.7.9). Catalysed by UTP--glucose-1-phosphate uridylyltransferase: galU (FPL18_06570).
  D-Glucose 1-phosphate <=> D-Glucose 6-phosphate (R08639, EC 5.4.2.2). Catalysed by phosphomannomutase / phosphoglucomutase: FPL18_02225.
  D-Glucose 6-phosphate <=> D-Fructose 6-phosphate (R00771, EC 5.3.1.9). Catalysed by glucose-6-phosphate isomerase: FPL18_06560.

This pathway is Starch and sucrose metabolism - Acinetobacter gyllenbergii.
KEGG pathway agyl00500
Class: Metabolism > Carbohydrate metabolism
